EMBL GEMs Alicyclobacillus acidiphilus NBRC 100859: Nitrogen metabolism
Organism: Alicyclobacillus acidiphilus NBRC 100859
9 reactions and 3 genes.
The model file names no subsystems; reactions are grouped by the subsystem or pathway that their identifiers have in BiGG, VMH, KEGG or MetaCyc, so a group may be only a fragment of its pathway.

1. Allantoinase, EC 3.5.2.5
   Allantoin + H2O -> Allantoate + H+  (cytosol)
   Genes: WP_067619471.1

2. GLYCL 2, EC 2.1.2.10
   CO2 + 5,10-Methylenetetrahydrofolate + NADH + Ammonium -> Glycine + NAD+ + 5,6,7,8-Tetrahydrofolate  (cytosol)
   Genes: WP_067617600.1

3. Nitrate reductase (Ubiquinol-8)
   Ubiquinol-8 [cytosol] + Nitrate [periplasm] -> Ubiquinone-8 [cytosol] + H2O [periplasm] + Nitrite [periplasm]

4. Nitrite Reductase (Ubiquinole-8, periplasm)
   3 Ubiquinol-8 [cytosol] + 2 H+ [periplasm] + Nitrite [periplasm] -> 3 Ubiquinone-8 [cytosol] + 2 H2O [periplasm] + Ammonium [periplasm]

5. Nitrite Reductase (Menaquinole-8, periplasm)
   3 Menaquinol 8 [cytosol] + 2 H+ [periplasm] + Nitrite [periplasm] -> 3 Menaquinone 8 [cytosol] + 2 H2O [periplasm] + Ammonium [periplasm]

6. Nitric oxide dioxygenase, EC 1.14.12.17
   NADH + 2 Nitric oxide + 2 O2 -> H+ + NAD+ + 2 Nitrate  (cytosol)
   Genes: WP_067619253.1

7. Ferredoxin-nitrate reductase, EC 1.7.7.2
   2 H+ + Nitrate + 2 Reduced ferredoxin -> H2O + Nitrite + 2 Oxidized ferredoxin  (cytosol)

8. Nitric oxide dioxygenase, EC 1.14.12.17
   NADPH + 2 Nitric oxide + 2 O2 -> H+ + NADP+ + 2 Nitrate  (cytosol)
   Genes: WP_067619253.1

9. Oxamate transcarbamoylase, EC 2.1.3.5
   Oxalureate + Phosphate -> Carbamoyl phosphate + Oxamate  (cytosol)

Genes: WP_067619471.1, WP_067617600.1, WP_067619253.1